Organism: Cytobacillus horneckiae. Proteins placed by automatic annotation (unreviewed entries).

Sub-pathway: heme A from heme O
Step 1 of 1: heme a synthase (EC 1.17.99.9). Genes: ctaA (CWS20_05615, A0A2N0ZKD9)
  Fe(II)-heme o + 2 A + H2O = Fe(II)-heme a + 2 AH2 [RHEA:63388]

Pathway: heme A biosynthesis (porphyrin-containing compound metabolism) in Cytobacillus horneckiae.
